Amino acid metabolism > degradation > branched-chain amino acid > acyl-CoA dehydrogenase oxidation > ETF electron transfer flavoprotein heterodimer > subunit beta
Erigeron canadensis, MapMan bin assignment (PLAZA 5.0)

Identifier: 4.2.7.8.1.2
Parent bin: Amino acid metabolism > degradation > branched-chain amino acid > acyl-CoA dehydrogenase oxidation > ETF electron transfer flavoprotein heterodimer

Genes assigned to this bin (1):
- ECA233G3697
